Enterobacter sp. AN-K1

Carbohydrate-active enzymes of this genome, by CAZy family (locus or protein name [GenBank protein]).
Taxonomy ID: 2894203
Lineage: cellular organisms; Bacteria; Pseudomonadati; Pseudomonadota; Gammaproteobacteria; Enterobacterales; Enterobacteriaceae; Enterobacter; unclassified Enterobacter
Glycoside Hydrolases (GH) in 73 proteins; GlycosylTransferases (GT) in 42 proteins; Polysaccharide Lyases (PL) in 1 proteins; Carbohydrate Esterases (CE) in 6 proteins; Auxiliary Activitys (AA) in 1 proteins; Carbohydrate-Binding Modules (CBM) in 14 proteins

GH1 (6): LOC22_11010 [UFK55107.1]; LOC22_06345 [UFK54244.1]; LOC22_05825 [UFK54146.1]; LOC22_04195 [UFK53845.1]; LOC22_17670 [UFK52209.1]; LOC22_06640 (BglA) [UFK54301.1]
GH2 (2): LOC22_04035 (EbgA) [UFK53817.1]; LOC22_15925 [UFK51893.1]
GH3 (3): LOC22_19680 [UFK52589.1]; LOC22_19050 (NagZ) [UFK52471.1]; LOC22_02965 (BglX) [UFK53616.1]
GH4 (4): LOC22_10875 [UFK55082.1]; LOC22_19480 [UFK52553.1]; LOC22_04390 [UFK53883.1]; LOC22_15680 [UFK51846.1]
GH5 (1): LOC22_13565 [UFK51447.1]
GH8 (1): LOC22_09585 (BcsZ) [UFK54851.1]
GH13 (6): LOC22_09745 [UFK54874.1]; LOC22_00200 [UFK53107.1]; LOC22_21365 (TreY) [UFK52902.1]; LOC22_02040 (AmyA) [UFK53446.1]; LOC22_06490 [UFK54273.1]; LOC22_13330 (TreC) [UFK51405.1]
GH18 (1): LOC22_19320 [UFK52523.1]
GH18+CBM5+CBM5 (1): LOC22_18015 [UFK52276.1]
GH19 (2): LOC22_04770 [UFK53955.1]; LOC22_01800 [UFK53404.1]
GH19+CBM73 (1): LOC22_18025 [UFK52278.1]
GH20 (1): LOC22_13350 [UFK51408.1]
GH23 (5): LOC22_06970 (MltC) [UFK55167.1]; LOC22_18020 (IagB) [UFK52277.1]; LOC22_00980 (EmtA) [UFK53252.1]; LOC22_04535 (MltF) [UFK53911.1]; LOC22_14035 (SltY) [UFK51535.1]
GH23+CBM50+CBM50 (1): LOC22_15095 (MltD) [UFK51734.1]
GH24 (3): LOC22_09520 (fragment) [UFK54838.1]; LOC22_22030 [UFK55285.1]; LOC22_05185 [UFK54027.1]
GH28 (1): LOC22_21285 [UFK52887.1]
GH31 (4): LOC22_10430 [UFK55000.1]; LOC22_17695 [UFK52214.1]; LOC22_19265 [UFK52512.1]; LOC22_11350 (YicI) [UFK51045.1]
GH32 (1): LOC22_21450 [UFK52919.1]
GH36 (2): LOC22_07810 [UFK54519.1]; LOC22_10295 [UFK54973.1]
GH37 (2): LOC22_09505 [UFK54835.1]; LOC22_00965 [UFK53249.1]
GH38 (2): LOC22_17170 (MngB) [UFK52120.1]; LOC22_13310 [UFK51401.1]
GH43 (1): LOC22_14575 [UFK51639.1]
GH43+CBM91 (1): LOC22_13430 [UFK51422.1]
GH63 (1): LOC22_04055 (YgjK) [UFK53821.1]
GH65 (1): LOC22_00165 [UFK53100.1]
GH73 (2): LOC22_09740 [UFK54873.1]; LOC22_18915 (FlgJ) [UFK52446.1]
GH77 (1): LOC22_09075 (MalQ) [UFK54752.1]
GH88 (1): LOC22_07225 [UFK54408.1]
GH102 (1): LOC22_06215 (MltA) [UFK54221.1]
GH103 (1): LOC22_05745 (MltB) [UFK54130.1]
GH105 (1): LOC22_01405 [UFK55296.1]
GH127 (1): LOC22_09815 [UFK54888.1]
GH154 (1): LOC22_07235 [UFK54410.1]
GH186 (2): LOC22_18760 (MdoG) [UFK52416.1]; LOC22_21010 [UFK52835.1]
GHnc (2): LOC22_06050 [UFK54189.1]; LOC22_19000 (YceG) [UFK52463.1]
GT1 (1): LOC22_17650 (IroB) [UFK52206.1]
GT2 (12): LOC22_09385 [UFK54813.1]; LOC22_09595 (BcsA) [UFK54853.1]; LOC22_02630 (WcaE) [UFK53550.1]; LOC22_21860 [UFK52997.1]; LOC22_02650 (WcaA) [UFK53554.1]; LOC22_07080 (PgaC) [UFK54379.1]; LOC22_02520 [UFK53529.1]; LOC22_18765 (MdoH) [UFK52417.1]; LOC22_11505 [UFK51075.1]; LOC22_11580 [UFK51089.1]; LOC22_11535 [UFK51081.1]; LOC22_11495 [UFK51073.1]
GT4 (7): LOC22_02605 (WcaI) [UFK53546.1]; LOC22_02505 [UFK53527.1]; LOC22_02575 (WcaL) [UFK53540.1]; LOC22_02500 [UFK53526.1]; LOC22_11510 [UFK51076.1]; LOC22_11575 [UFK51088.1]; LOC22_11515 [UFK51077.1]
GT5 (1): LOC22_09115 (GlgA) [UFK55185.1]
GT9 (3): LOC22_11545 (RfaC) [UFK51083.1]; LOC22_11550 (RfaF) [UFK51084.1]; LOC22_11520 (RfaQ) [UFK51078.1]
GT17 (1): LOC22_20505 [UFK52742.1]
GT19 (1): LOC22_14945 (LpxB) [UFK51710.1]
GT20 (1): LOC22_01525 (OtsA) [UFK53356.1]
GT26 (1): LOC22_11700 (RffM) [UFK51111.1]
GT28 (1): LOC22_14475 (MurG) [UFK51620.1]
GT30 (1): LOC22_11500 (WaaA) [UFK51074.1]
GT35 (2): LOC22_09110 (GlgP) [UFK54759.1]; LOC22_09080 (MalP) [UFK54753.1]
GT51 (4): LOC22_08135 (MtgA) [UFK54579.1]; LOC22_08985 (MrcA) [UFK54735.1]; LOC22_04375 (PbpC) [UFK53880.1]; LOC22_14770 (MrcB) [UFK51675.1]
GT56 (1): LOC22_11690 [UFK51109.1]
GT119 (2): LOC22_14470 (FtsW) [UFK51619.1]; LOC22_16820 (MrdB) [UFK52062.1]
GT120 (1): LOC22_11695 (WzyE) [UFK51110.1]
GT121 (1): LOC22_11530 [UFK51080.1]
GTnc (1): LOC22_02640 (WcaC) [UFK53552.1]
PL22 (1): LOC22_06420 [UFK54259.1]
CE4+GH153 (1): LOC22_07075 (PgaB) [UFK54378.1]
CE8 (1): LOC22_17345 [UFK52148.1]
CE9 (2): LOC22_07785 (NagA) [UFK54514.1]; LOC22_16970 (NagA) [UFK52084.1]
CE11 (1): LOC22_14505 (LpxC) [UFK51626.1]
CEnc (1): LOC22_19485 (ChbG) [UFK52554.1]
AA10+CBM73 (1): LOC22_13355 (GbpA) [UFK51409.1]
CBM34+GH13 (1): LOC22_15550 (MalZ) [UFK51820.1]
CBM48+GH13 (3): LOC22_09125 (GlgX) [UFK54761.1]; LOC22_21370 (TreZ) [UFK52903.1]; LOC22_21360 (GlgX) [UFK52901.1]
CBM50 (4): LOC22_05960 (NlpD) [UFK55158.1]; LOC22_06575 [UFK54289.1]; LOC22_01315 (MepM) [UFK53315.1]; LOC22_07220 (LysM) [UFK54407.1]
CBMnc+GH13 (1): LOC22_09130 (GlgB) [UFK54762.1]